# Solute transport > porins > outer membrane porin (OEP40)

Organism: Olea europaea
Source: MapMan bin assignment (PLAZA 5.0)

Genes assigned to this bin (3):
- Oeu006002.1
- Oeu007769.1
- Oeu029226.1

Identifier: 24.4.6
Parent bin: Solute transport > porins
